Organism: Setaria italica
Source: SetariaCyc table of 20230103 (computationally predicted pathway/genome database)

Reaction steps:
1. a (2R,3S,4S)-leucoanthocyanidin + 2-oxoglutarate + dioxygen => a (4S)- 2,3-dehydroflavan-3,4-diol + succinate + CO2 + H2O (EC 1.14.20.4)
   enzyme: anthocyanidin synthase, encoded by Seita.5G369400, Seita.1G000700, Seita.1G154800
2. a (4S)- 2,3-dehydroflavan-3,4-diol + H+ => an anthocyanidin with a 3-hydroxy group + H2O (spontaneous)
3. an anthocyanidin with a 3-hydroxy group + 2 NAD(P)H + H+ => a (2R,3R)-flavan-3-ol + 2 NAD(P)+ (EC 1.3.1.77)
   enzyme: anthocyanidin reductase, encoded by Seita.2G380400
4. a (2R,3R)-flavan-3-ol + UDP-α-D-glucose => a (2R,3R)-flavan-3-ol-3'-O-glucoside + UDP + H+ (EC 2.4.1)
   no enzyme is linked to this step in the database
5. a (2R,3S,4S)-leucoanthocyanidin + NADPH + H+ => a (2R,3S)-flavan-3-ol + NADP+ + H2O (EC 1.17.1.3)
   no enzyme is linked to this step in the database
6. a (2R,3S)-flavan-3-ol + UDP-α-D-glucose => a (2R,3S)-flavan-3-ol-3'-O-glucoside + UDP + H+ (EC 2.4.1)
   no enzyme is linked to this step in the database
7. a (2R,3R)-flavan-3-ol-3'-O-glucoside + a (2R,3S)-flavan-3-ol-3'-O-glucoside + dioxygen => a proanthocyanidin + 2 H2O + 2 β-D-glucopyranose
   no enzyme is linked to this step in the database
   follows step 4

Genes (4): Seita.5G369400, Seita.1G000700, Seita.1G154800, Seita.2G380400

The pathway described above is: proanthocyanidins biosynthesis from flavanols

Identifier: PWY-641
Pathway class: Proanthocyanidin Biosynthesis
Linked pathways: an anthocyanidin -> anthocyanin biosynthesis; (2R,3S,4S)-leucocyanidin -> leucopelargonidin and leucocyanidin biosynthesis; (2R,3S,4S)-leucopelargonidin -> leucopelargonidin and leucocyanidin biosynthesis
Evidence in the reference record: experimental
References: PMID 12376625, 12368498, 11549766, 11283341

Summary (from the reference record of this pathway):
Proanthocyanin biosynthesis occurs in Arabidopsis mainly in the seed coat. Proanthocyanidin is a condensed tannin, or polymeric flavonol.
